Tricarboxylic acid cycle in Rubrimonas cliftonensis

Class: Carbohydrate metabolism. Proteins placed by automatic annotation (unreviewed entries).

Sub-pathway: isocitrate from oxaloacetate
Step 1 of 2: citrate synthase (unknown stereospecificity) (EC 2.3.3.16); citrate (Si)-synthase (EC 2.3.3.1). Genes: SAMN05444370_105170 (A0A1H4BER7)
  oxaloacetate + acetyl-CoA + H2O = citrate + CoA + H(+) [RHEA:16845]
Step 2 of 2: aconitate hydratase (EC 4.2.1.3); 2-methylisocitrate dehydratase (EC 4.2.1.99). Genes: SAMN05444370_102400 (A0A1H3XFB4)
  citrate = D-threo-isocitrate [RHEA:10336]
  (2S,3R)-3-hydroxybutane-1,2,3-tricarboxylate = 2-methyl-cis-aconitate + H2O [RHEA:17941]

Sub-pathway: succinate from succinyl-CoA (ligase route)
Step 1 of 1: succinate--CoA ligase (ADP-forming) (EC 6.2.1.5); succinate--CoA ligase (GDP-forming) (EC 6.2.1.4). Genes: sucD (SAMN05444370_102201, A0A1H3WZ88), sucD (SAMN05444370_11334, A0A1H4ECN9)
  succinate + ATP + CoA = succinyl-CoA + ADP + phosphate [RHEA:17661]
  GTP + succinate + CoA = succinyl-CoA + GDP + phosphate [RHEA:22120]
Step 1 of 1: succinate--CoA ligase (ADP-forming) (EC 6.2.1.5); succinate--CoA ligase (GDP-forming) (EC 6.2.1.4); malate--CoA ligase (EC 6.2.1.9). Genes: sucC (SAMN05444370_102202, A0A1H3X1F2), sucC (SAMN05444370_11332, A0A1H4EBY7)
  succinate + ATP + CoA = succinyl-CoA + ADP + phosphate [RHEA:17661]
  GTP + succinate + CoA = succinyl-CoA + GDP + phosphate [RHEA:22120]
  (S)-malate + ATP + CoA = (S)-malyl-CoA + ADP + phosphate [RHEA:26193]

Sub-pathway: fumarate from succinate (eukaryal route)
Step 1 of 1: succinate dehydrogenase (EC 1.3.5.1). Genes: SAMN05444370_101306 (A0A1H3VT17), SAMN05444370_101305 (A0A1H3VUW3)
  a quinone + succinate = fumarate + a quinol [RHEA:40523]

Sub-pathway: (S)-malate from fumarate
Step 1 of 1: fumarate hydratase (EC 4.2.1.2). Genes: fumC (SAMN05444370_103436, A0A1H3Z8T1)
  (S)-malate = fumarate + H2O [RHEA:12460]

Not placed at a step:
Other members. Genes: SAMN05444370_101307 (A0A1H3VSU8)
